Hydrogen sulfide biosynthesis in Lederbergia lenta

Class: Sulfur metabolism. Proteins placed by automatic annotation (unreviewed entries).

Sub-pathway: sulfite from sulfate
Step 1 of 3: sulfate adenylyltransferase (EC 2.7.7.4). Genes: sat (NCTC4824_01505, A0A2X4VU30), sat (NCTC4824_02180, A0A2X4W291)
  sulfate + ATP + H(+) = adenosine 5'-phosphosulfate + diphosphate [RHEA:18133]
Step 2 of 3: adenylyl-sulfate kinase (EC 2.7.1.25). Genes: cysC_1 (NCTC4824_01507, A0A2X4VXN9), cysC_2 (NCTC4824_02178, A0A2X4W5H4)
  adenosine 5'-phosphosulfate + ATP = 3'-phosphoadenylyl sulfate + ADP + H(+) [RHEA:24152]

Sub-pathway: hydrogen sulfide from sulfite (NADPH route)
Step 1 of 1: assimilatory sulfite reductase (NADPH) (EC 1.8.1.2). Genes: cysJ_2 (NCTC4824_02185, A0A2X4ZCK5)
  hydrogen sulfide + 3 NADP(+) + 3 H2O = sulfite + 3 NADPH + 4 H(+) [RHEA:13801]
